UMP biosynthesis via salvage pathway in Clostridium tyrobutyricum DIVETGP

Class: Pyrimidine metabolism. Proteins placed by automatic annotation (unreviewed entries).

Sub-pathway: UMP from uracil
Step 1 of 1: uracil phosphoribosyltransferase (EC 2.4.2.9). Genes: upp (CTDIVETGP_1137, W6NG99)
  UMP + diphosphate = 5-phospho-alpha-D-ribose 1-diphosphate + uracil [RHEA:13017]
